Subunit: SLX1B
Organism: Homo sapiens

Predicted complexes listed under this subunit:
SLX1A [hu.MAP2]
MAP3K21, SLX1A [hu.MAP3]
MAP3K21, GPBP1, SLX1A [hu.MAP2]